Cytoskeleton organisation > microtubular network > microtubule dynamics > microtubule-stabilizing factor (WDL)
Setaria viridis, MapMan bin assignment (PLAZA 5.0)

Identifier: 20.1.5.2
Parent bin: Cytoskeleton organisation > microtubular network > microtubule dynamics

Genes assigned to this bin (6):
LOC117859169 LOC117837571 LOC117852675 LOC117845098 LOC117834183 LOC117833106
